MapMan bin: RNA processing > mRNA silencing > transacting siRNA pathway > DRB4-DRB7.1 dsRNA-binding regulator complex
Species: Cenchrus purpureus
Database: MapMan bin assignment (PLAZA 5.0)
Identifier: 16.9.1.4
Parent bin: RNA processing > mRNA silencing > transacting siRNA pathway
Child terms with annotated genes: RNA processing > mRNA silencing > transacting siRNA pathway > DRB4-DRB7.1 dsRNA-binding regulator complex > component DRB4 (2); RNA processing > mRNA silencing > transacting siRNA pathway > DRB4-DRB7.1 dsRNA-binding regulator complex > component DRB7 (2)

RNA processing > mRNA silencing > transacting siRNA pathway > DRB4-DRB7.1 dsRNA-binding regulator complex > component DRB4 (2):
- GWHGAORA031433
- GWHGAORA044975

RNA processing > mRNA silencing > transacting siRNA pathway > DRB4-DRB7.1 dsRNA-binding regulator complex > component DRB7 (2):
GWHGAORA022324, GWHGAORA062278
